EMBL GEMs Nocardia amikacinitolerans NBRC 108937: Other Amino Acid Metabolism
Organism: Nocardia amikacinitolerans NBRC 108937
3 reactions and 2 genes.
The model file names no subsystems; reactions are grouped by the subsystem or pathway that their identifiers have in BiGG, VMH, KEGG or MetaCyc, so a group may be only a fragment of its pathway.

1. Amidase (AMID4), EC 3.5.1.4
   H2O + Acetamide -> Acetate + Ammonium  (cytosol)
   Genes: WP_084483080.1

2. Choline dehydrogenase (CHOLD), EC 1.1.1.1
   Choline + NAD+ -> Betaine aldehyde + H+ + NADH  (cytosol)
   Genes: WP_067778139.1

3. NH4OH dissociation (NH4OHDs)
   H+ + Ammonium hydroxide <-> H2O + Ammonium  (cytosol)

Genes: WP_084483080.1, WP_067778139.1